16bestgem Saccharina japonica: 3-dehydroquinate biosynthesis II (archaea)
Organism: Saccharina japonica
3 reactions and 8 genes.

1. L-Aspartate-4-semialdehyde:NADP+ oxidoreductase (phosphorylating) (ASPARTATE-SEMIALDEHYDE-DEHYDROGENASE-RXN)
   L-aspartate 4-semialdehyde + phosphate + NADP+ <=> L-aspartyl-4-phosphate + NADPH + H+  (cytosol)
   Genes: SJ08677

2. ATP:L-aspartate 4-phosphotransferase (ASPARTATEKIN-RXN)
   L-aspartate + ATP => L-aspartyl-4-phosphate + ADP  (cytosol)
   Genes: (SJ07327) or (SJ10093) or (SJ22223) or (SJ10729 and SJ07327) or (SJ20686 and SJ16019)

3. 2-amino-3,7-dideoxy-D-threo-hept-6-ulosonate dehydrogenase (cyclyzing) (RXN-10032)
   2-amino-3,7-dideoxy-D-threo-hept-6-ulosonate + H2O + NAD+ => 3-dehydroquinate + ammonium + NADH + H+  (cytosol)
   Genes: SJ15385